# N-Glycan biosynthesis - Emiliania huxleyi
KEGG pathway ehx00510
Organism: Emiliania huxleyi (Eukaryotes > Protists > other Eukaryota > Haptophyta)
Genes are placed on KEGG's reference pathway by orthology. The organism may not use every step.
Class: Metabolism > Glycan biosynthesis and metabolism

N-glycans or asparagine-linked glycans are major constituents of glycoproteins in eukaryotes. N-glycans are covalently attached to asparagine with the consensus sequence of Asn-X-Ser/Thr by an N-glycosidic bond, GlcNAc b1- Asn. Biosynthesis of N-glycans begins on the cytoplasmic face of the ER membrane with the transferase reaction of UDP-GlcNAc and the lipid-like precursor P-Dol (dolichol phosphate) to generate GlcNAc a1- PP-Dol. After sequential addition of monosaccharides by ALG glycosyltransferases, the N-glycan precursor is attached by the OST (oligosaccharyltransferase) complex to the polypeptide chain that is being synthesized and translocated through the ER membrane. The protein-bound N-glycan precursor is subsequently trimmed, extended, and modified in the ER and Golgi by a complex series of reactions catalyzed by membrane-bound glycosidases and glycosyltransferases. N-glycans thus synthesized are classified into three types: high-mannose type, complex type, and hybrid type. Defects in N-glycan biosynthesis lead to a variety of human diseases known as congenital disorders of glycosylation.

## N-glycan precursor trimming (module M00073, complete in this genome)
1. (Glc)3 (GlcNAc)2 (Man)9 (Asn)1 => (Glc)2 (GlcNAc)2 (Man)9 (Asn)1. H2O + G00009 <=> beta-D-Glucose + G00171 (R05979, EC 3.2.1.106). Catalysed by mannosyl-oligosaccharide glucosidase: EMIHUDRAFT_114881, EMIHUDRAFT_198328.
2. (Glc)2 (GlcNAc)2 (Man)9 (Asn)1 => (Glc)1 (GlcNAc)2 (Man)9 (Asn)1. H2O + G00171 <=> D-Glucose + G00010 (R05980, EC 3.2.1.207). Catalysed by mannosyl-oligosaccharide alpha-1,3-glucosidase: EMIHUDRAFT_415505, EMIHUDRAFT_419333, EMIHUDRAFT_465541.
3. (Glc)1 (GlcNAc)2 (Man)9 (Asn)1 => (GlcNAc)2 (Man)9 (Asn)1. H2O + G00010 <=> D-Glucose + G00011 (R05981, EC 3.2.1.207). Catalysed by mannosyl-oligosaccharide alpha-1,3-glucosidase: EMIHUDRAFT_415505, EMIHUDRAFT_419333, EMIHUDRAFT_465541.
4. (GlcNAc)2 (Man)9 (Asn)1 => (GlcNAc)2 (Man)8 (Asn)1. H2O + G00011 <=> D-Mannose + G10694 (R06722, EC 3.2.1.209). Catalysed by endoplasmic reticulum Man9GlcNAc2 1,2-alpha-mannosidase: EMIHUDRAFT_455715, EMIHUDRAFT_464075, EMIHUDRAFT_64898, EMIHUDRAFT_76998.
5. (GlcNAc)2 (Man)8 (Asn)1 => (GlcNAc)2 (Man)5 (Asn)1. G10694 + 3 H2O <=> G00012 + 3 D-Mannose (R12479, EC 3.2.1.113). Catalysed by mannosyl-oligosaccharide alpha-1,2-mannosidase: EMIHUDRAFT_447984.

## N-glycan precursor biosynthesis (module M00055, partly present)
1. Dolichyl phosphate => N-Acetyl-D-glucosaminyldiphosphodolichol. Reaction R05969. No gene is listed for this step.
2. N-Acetyl-D-glucosaminyldiphosphodolichol => N,N'-Chitobiosyldiphosphodolichol. UDP-N-acetyl-D-glucosamine + N-Acetyl-D-glucosaminyldiphosphodolichol <=> UDP + N,N'-Chitobiosyldiphosphodolichol (R05970, EC 2.4.1.141). Catalysed by beta-1,4-N-acetylglucosaminyltransferase: EMIHUDRAFT_316977.
3. N,N'-Chitobiosyldiphosphodolichol => (GlcNAc)2 (Man)1 (PP-Dol)1. Reaction R05972. No gene is listed for this step.
4. (GlcNAc)2 (Man)1 (PP-Dol)1 => (GlcNAc)2 (Man)2 (PP-Dol)1. Reaction R05973. No gene is listed for this step.
5. (GlcNAc)2 (Man)2 (PP-Dol)1 => (GlcNAc)2 (Man)3 (PP-Dol)1. Reaction R06238. No gene is listed for this step.
6. (GlcNAc)2 (Man)3 (PP-Dol)1 => (GlcNAc)2 (Man)4 (PP-Dol)1. G00005 + GDP-D-mannose <=> G10526 + GDP (R06127, EC 2.4.1.131). Catalysed by alpha-1,2-mannosyltransferase: EMIHUDRAFT_228113, EMIHUDRAFT_229831.
7. (GlcNAc)2 (Man)4 (PP-Dol)1 => (GlcNAc)2 (Man)5 (PP-Dol)1. G10526 + GDP-D-mannose <=> G00006 + GDP (R06128, EC 2.4.1.131). Catalysed by alpha-1,2-mannosyltransferase: EMIHUDRAFT_228113, EMIHUDRAFT_229831.
8. (GlcNAc)2 (Man)5 (PP-Dol)1 => (GlcNAc)2 (Man)6 (PP-Dol)1. Dolichyl phosphate D-mannose + G00006 <=> Dolichyl phosphate + G10595 (R06258, EC 2.4.1.258). Catalysed by alpha-1,3-mannosyltransferase: ALG3-1 (EMIHUDRAFT_426313), ALG3-2 (EMIHUDRAFT_521974).
9. (GlcNAc)2 (Man)6 (PP-Dol)1 => (GlcNAc)2 (Man)7 (PP-Dol)1. Dolichyl phosphate D-mannose + G10595 <=> Dolichyl phosphate + G10596 (R06259, EC 2.4.1.259). Catalysed by alpha-1,2-mannosyltransferase: EMIHUDRAFT_448702.
10. (GlcNAc)2 (Man)7 (PP-Dol)1 => (GlcNAc)2 (Man)8 (PP-Dol)1. Dolichyl phosphate D-mannose + G10596 <=> Dolichyl phosphate + G10597 (R06260, EC 2.4.1.260). Catalysed by alpha-1,6-mannosyltransferase: EMIHUDRAFT_454648.
11. (GlcNAc)2 (Man)8 (PP-Dol)1 => (GlcNAc)2 (Man)9 (PP-Dol)1. Dolichyl phosphate D-mannose + G10597 <=> Dolichyl phosphate + G00007 (R06261, EC 2.4.1.261). Catalysed by alpha-1,2-mannosyltransferase: EMIHUDRAFT_448702.
12. From the substrate of step 1: Dolichyl phosphate => Dolichyl beta-D-glucosyl phosphate. UDP-glucose + Dolichyl phosphate <=> UDP + Dolichyl beta-D-glucosyl phosphate (R01005, EC 2.4.1.117). Catalysed by dolichyl-phosphate beta-glucosyltransferase: EMIHUDRAFT_123131.
13. Dolichyl beta-D-glucosyl phosphate + (GlcNAc)2 (Man)9 (PP-Dol)1 => (Glc)1 (GlcNAc)2 (Man)9 (PP-Dol)1. Dolichyl D-glucosyl phosphate + G00007 <=> Dolichyl phosphate + G10598 (R06262, EC 2.4.1.267). Catalysed by alpha-1,3-glucosyltransferase: ALG6-2 (EMIHUDRAFT_521937), ALG6-1 (EMIHUDRAFT_521942).
14. (Glc)1 (GlcNAc)2 (Man)9 (PP-Dol)1 => (Glc)2 (GlcNAc)2 (Man)9 (PP-Dol)1. Reaction R06263. No gene is listed for this step.
15. (Glc)2 (GlcNAc)2 (Man)9 (PP-Dol)1 => (Glc)3 (GlcNAc)2 (Man)9 (PP-Dol)1. Reaction R06264. No gene is listed for this step.

## Further reactions
* (Glc)3 (GlcNAc)2 (Man)9 (PP-Dol)1 + Protein asparagine => Dolichyl diphosphate + (Glc)3 (GlcNAc)2 (Man)9 (Asn)1. Protein asparagine + G00008 <=> Dolichyl diphosphate + G00009 (R05976, EC 2.4.99.18). Catalysed by dolichyl-diphosphooligosaccharide---protein glycosyltransferase: EMIHUDRAFT_249590, EMIHUDRAFT_469383, EMIHUDRAFT_521952.
* Dolichol => Dolichyl phosphate. CTP + Dolichol <=> CDP + Dolichyl phosphate (R01018, EC 2.7.1.108). Catalysed by dolichol kinase: EMIHUDRAFT_122165, EMIHUDRAFT_97251.
* GDP-mannose + Dolichyl phosphate => Dolichyl phosphate D-mannose. GDP-mannose + Dolichyl phosphate <=> GDP + Dolichyl phosphate D-mannose (R01009, EC 2.4.1.83). Catalysed by dolichol-phosphate mannosyltransferase: EMIHUDRAFT_461963.
* (GlcNAc)2 (Man)5 (Asn)1 => (GlcNAc)3 (Man)5 (Asn)1. UDP-N-acetyl-D-glucosamine + G00012 <=> UDP + G00013 (R05983, EC 2.4.1.101). Catalysed by alpha-1,3-mannosyl-glycoprotein beta-1,2-N-acetylglucosaminyltransferase: EMIHUDRAFT_252190, EMIHUDRAFT_451362, EMIHUDRAFT_452664, GLT1 (EMIHUDRAFT_460566).

## Interactions and regulation (reference wiring, genes placed by orthology)
* EMIHUDRAFT_455715 [MAN1B] group (EMIHUDRAFT_455715 [MAN1B], EMIHUDRAFT_464075 [MAN1B], EMIHUDRAFT_64898 [MAN1B], EMIHUDRAFT_76998 [MAN1B]) is linked to EMIHUDRAFT_447984 [MAN1A_C] (relation type not given).
* EMIHUDRAFT_447984 [MAN1A_C] is linked to GLT1 group (GLT1, EMIHUDRAFT_252190 [MGAT1], EMIHUDRAFT_451362 [MGAT1], EMIHUDRAFT_452664 [MGAT1]) (relation type not given).

## Modules complete in this genome
* N-glycan precursor trimming (M00073)
